Porphyrin metabolism - Thalassoporum mexicanum
KEGG pathway pseu00860
Organism: Thalassoporum mexicanum (Prokaryotes > Bacteria > Cyanobacteriota > Thalassoporum)
Derived from the reference map by orthology, which does not show that the pathway is active here.
Class: Metabolism > Metabolism of cofactors and vitamins

Porphyrins are a group of chemical compounds with the backbone ring structure consisting of four linked pyrrole units. Metal complexes of porphyrins, as well as those of corrinoids with the one-carbon shorter ring structure, play important biological roles. They include iron-containing heme, magnesium-containing chlorophyll, nickel-containing coenzyme F430 and cobalt-containing cobamide (such as vitamin B12 coenzyme) as shown in this map.

Heme biosynthesis, plants and bacteria, glutamate => heme (module M00121, complete in this genome)
(1) L-Glutamate => L-Glutamyl-tRNA(Glu). tRNA(Glu) + L-Glutamate + ATP <=> L-Glutamyl-tRNA(Glu) + Diphosphate + AMP (R05578, EC 6.1.1.17). Catalysed by glutamyl-tRNA synthetase: Pse7367_0428.
(2) L-Glutamyl-tRNA(Glu) => (S)-4-Amino-5-oxopentanoate. L-Glutamyl-tRNA(Glu) + NADPH + H+ <=> (S)-4-Amino-5-oxopentanoate + tRNA(Glu) + NADP+ (R04109, EC 1.2.1.70). Catalysed by glutamyl-tRNA reductase: Pse7367_2882.
(3) (S)-4-Amino-5-oxopentanoate => 5-Aminolevulinate. 5-Aminolevulinate <=> (S)-4-Amino-5-oxopentanoate (R02272, EC 5.4.3.8). Catalysed by glutamate-1-semialdehyde 2,1-aminomutase: Pse7367_0045.
(4) 5-Aminolevulinate => Porphobilinogen. 2 5-Aminolevulinate <=> Porphobilinogen + 2 H2O (R00036, EC 4.2.1.24). Catalysed by porphobilinogen synthase: Pse7367_2495.
(5) Porphobilinogen => Hydroxymethylbilane. 4 Porphobilinogen + H2O <=> Hydroxymethylbilane + 4 Ammonia (R00084, EC 2.5.1.61). Catalysed by hydroxymethylbilane synthase: Pse7367_0993.
(6) Hydroxymethylbilane => Uroporphyrinogen III. Hydroxymethylbilane <=> Uroporphyrinogen III + H2O (R03165, EC 4.2.1.75). Catalysed by uroporphyrinogen III methyltransferase / synthase: Pse7367_0583.
(7) Uroporphyrinogen III => Coproporphyrinogen III. Uroporphyrinogen III <=> Coproporphyrinogen III + 4 CO2 (R03197, EC 4.1.1.37). Catalysed by uroporphyrinogen decarboxylase: Pse7367_2063.
(8) Coproporphyrinogen III => Protoporphyrinogen IX. Coproporphyrinogen III + Oxygen <=> Protoporphyrinogen IX + 2 CO2 + 2 H2O (R03220, EC 1.3.3.3). Catalysed by coproporphyrinogen III oxidase: Pse7367_2639.
(9) Protoporphyrinogen IX => Protoporphyrin. Protoporphyrinogen IX + 3 Oxygen <=> Protoporphyrin + 3 Hydrogen peroxide (R03222, EC 1.3.3.4). Catalysed by protoporphyrinogen/coproporphyrinogen III oxidase: Pse7367_2287.
(10) Protoporphyrin => Heme. Protoporphyrin + Fe2+ <=> Heme + 2 H+ (R00310, EC 4.98.1.1). Catalysed by protoporphyrin/coproporphyrin ferrochelatase: Pse7367_3228.

Cobalamin biosynthesis, anaerobic, uroporphyrinogen III => sirohydrochlorin => cobyrinate a,c-diamide (module M00924, partly present)
(1) Uroporphyrinogen III => Precorrin 2. 2 S-Adenosyl-L-methionine + Uroporphyrinogen III <=> 2 S-Adenosyl-L-homocysteine + Precorrin 2 (R03194, EC 2.1.1.107). Catalysed by uroporphyrin-III C-methyltransferase: Pse7367_2204; uroporphyrinogen III methyltransferase / synthase: Pse7367_0583.
(2) Precorrin 2 => Sirohydrochlorin. Reaction R03947. No gene is listed for this step.
(3) Sirohydrochlorin => Cobalt-sirohydrochlorin. Sirohydrochlorin + Cobalt ion <=> Cobalt-sirohydrochlorin + 2 H+ (R05807, EC 4.99.1.3). Catalysed by sirohydrochlorin cobaltochelatase: Pse7367_0288, Pse7367_0371.
(4) Cobalt-sirohydrochlorin => Cobalt-factor III. Cobalt-sirohydrochlorin + S-Adenosyl-L-methionine <=> Cobalt-factor III + S-Adenosyl-L-homocysteine (R05808, EC 2.1.1.151). Catalysed by precorrin-2/cobalt-factor-2 C20-methyltransferase: Pse7367_2858.
(5) Cobalt-factor III => Cobalt-precorrin 4. S-Adenosyl-L-methionine + Cobalt-factor III + Reduced acceptor <=> S-Adenosyl-L-homocysteine + Cobalt-precorrin 4 + Acceptor (R11580, EC 2.1.1.272). Catalysed by cobalt-precorrin 5A hydrolase / cobalt-factor III methyltransferase / precorrin-3B C17-methyltransferase: Pse7367_2810.
(6) Cobalt-precorrin 4 => Cobalt-precorrin 5A. Cobalt-precorrin 4 + S-Adenosyl-L-methionine <=> Cobalt-precorrin 5A + S-Adenosyl-L-homocysteine (R05810, EC 2.1.1.271). Catalysed by precorrin-4/cobalt-precorrin-4 C11-methyltransferase: Pse7367_1195.
(7) Cobalt-precorrin 5A => Cobalt-precorrin 5B. Cobalt-precorrin 5A + H2O <=> Cobalt-precorrin 5B + Acetaldehyde (R07772, EC 3.7.1.12). Catalysed by cobalt-precorrin 5A hydrolase / cobalt-factor III methyltransferase / precorrin-3B C17-methyltransferase: Pse7367_2810.
(8) Cobalt-precorrin 5B => Cobalt-precorrin 6. Cobalt-precorrin 5B + S-Adenosyl-L-methionine <=> Cobalt-precorrin 6 + S-Adenosyl-L-homocysteine (R07773, EC 2.1.1.195). Catalysed by cobalt-precorrin-5B (C1)-methyltransferase: Pse7367_1173.
(9) Cobalt-precorrin 6 => Cobalt-dihydro-precorrin 6. Cobalt-precorrin 6 + NADH + H+ <=> Cobalt-dihydro-precorrin 6 + NAD+ (R05812, EC 1.3.1.106). Catalysed by precorrin-6A/cobalt-precorrin-6A reductase: Pse7367_0298.
(10) Cobalt-dihydro-precorrin 6 => Cobalt-precorrin 7. Cobalt-dihydro-precorrin 6 + S-Adenosyl-L-methionine <=> Cobalt-precorrin 7 + S-Adenosyl-L-homocysteine + CO2 (R07774, EC 2.1.1.196). Catalysed by precorrin-6B C5,15-methyltransferase / cobalt-precorrin-6B C5,C15-methyltransferase: Pse7367_2924; cobalt-precorrin-6B (C15)-methyltransferase: Pse7367_2289.
(11) Cobalt-precorrin 7 => Cobalt-precorrin 8. Cobalt-precorrin 7 + S-Adenosyl-L-methionine <=> Cobalt-precorrin 8 + S-Adenosyl-L-homocysteine (R07775, EC 2.1.1.289). Catalysed by precorrin-6B C5,15-methyltransferase / cobalt-precorrin-6B C5,C15-methyltransferase: Pse7367_2924.
(12) Cobalt-precorrin 8 <=> Cobyrinate (R05814, EC 5.4.99.60). Catalysed by precorrin-8X/cobalt-precorrin-8 methylmutase: Pse7367_0299, Pse7367_2031.
(13) Cobyrinate => Cob(II)yrinate a,c diamide. Cobyrinate + 2 L-Glutamine + 2 ATP + 2 H2O <=> Cob(II)yrinate a,c diamide + 2 L-Glutamate + 2 ADP + 2 Orthophosphate (R05815, EC 6.3.5.11). Catalysed by cobyrinic acid a,c-diamide synthase: Pse7367_1918.

Cobalamin biosynthesis, aerobic, uroporphyrinogen III => precorrin 2 => cobyrinate a,c-diamide (module M00925, partly present)
(1) Uroporphyrinogen III => Precorrin 2. Reaction R03194 (Pse7367_2204, Pse7367_0583), as in step 1 of module M00924.
(2) Precorrin 2 => Precorrin 3A. S-Adenosyl-L-methionine + Precorrin 2 <=> S-Adenosyl-L-homocysteine + Precorrin 3A + H+ (R03948, EC 2.1.1.130). Catalysed by precorrin-2/cobalt-factor-2 C20-methyltransferase: Pse7367_2858.
(3) Precorrin 3A => Precorrin 3B. Reaction R05217. No gene is listed for this step.
(4) Precorrin 3B => Precorrin 4. S-Adenosyl-L-methionine + Precorrin 3B <=> S-Adenosyl-L-homocysteine + Precorrin 4 (R05180, EC 2.1.1.131). Catalysed by cobalt-precorrin 5A hydrolase / cobalt-factor III methyltransferase / precorrin-3B C17-methyltransferase: Pse7367_2810.
(5) Precorrin 4 => Precorrin 5. S-Adenosyl-L-methionine + Precorrin 4 <=> S-Adenosyl-L-homocysteine + Precorrin 5 (R05181, EC 2.1.1.133). Catalysed by precorrin-4/cobalt-precorrin-4 C11-methyltransferase: Pse7367_1195.
(6) Precorrin 5 => Precorrin 6X. Reaction R05219. No gene is listed for this step.
(7) Precorrin 6X => Precorrin 6Y. Precorrin 6Y + NADP+ <=> Precorrin 6X + NADPH + H+ (R05150, EC 1.3.1.54). Catalysed by precorrin-6A/cobalt-precorrin-6A reductase: Pse7367_0298.
(8) Precorrin 6Y => Precorrin 8X. 2 S-Adenosyl-L-methionine + Precorrin 6Y <=> 2 S-Adenosyl-L-homocysteine + Precorrin 8X + CO2 (R05149, EC 2.1.1.132). Catalysed by precorrin-6B C5,15-methyltransferase / cobalt-precorrin-6B C5,C15-methyltransferase: Pse7367_2924.
(9) Precorrin 8X <=> Hydrogenobyrinate (R05177, EC 5.4.99.61). Catalysed by precorrin-8X/cobalt-precorrin-8 methylmutase: Pse7367_0299, Pse7367_2031.
(10) Hydrogenobyrinate => Hydrogenobyrinate a,c diamide. Hydrogenobyrinate + 2 L-Glutamine + 2 ATP + 2 H2O <=> Hydrogenobyrinate a,c diamide + 2 Orthophosphate + 2 L-Glutamate + 2 ADP (R05224, EC 6.3.5.9). Catalysed by cobyrinic acid a,c-diamide synthase: Pse7367_1918.
(11) Hydrogenobyrinate a,c diamide => Cob(II)yrinate a,c diamide. Hydrogenobyrinate a,c diamide + Cobalt ion + ATP + H2O <=> Cob(II)yrinate a,c diamide + Orthophosphate + ADP + H+ (R05227, EC 6.6.1.2). Catalysed by cobaltochelatase CobN: Pse7367_2697.

Cobalamin biosynthesis, cobyrinate a,c-diamide => cobalamin (module M00122, partly present)
(1) Cob(II)yrinate a,c diamide => Adenosyl cobyrinate a,c diamide. 2 ATP + 2 Cob(II)yrinate a,c diamide + [Reduced NADPH---hemoprotein reductase] <=> 2 Triphosphate + 2 Adenosyl cobyrinate a,c diamide + [Oxidized NADPH---hemoprotein reductase] (R12184, EC 2.5.1.17). Catalysed by cob(I)alamin adenosyltransferase: Pse7367_0198; cob(I)alamin adenosyltransferase: Pse7367_0020, Pse7367_1696.
(2) Adenosyl cobyrinate a,c diamide => Adenosyl cobyrinate hexaamide. Adenosyl cobyrinate a,c diamide + 4 L-Glutamine + 4 ATP + 4 H2O <=> Adenosyl cobyrinate hexaamide + 4 L-Glutamate + 4 Orthophosphate + 4 ADP (R05225, EC 6.3.5.10). Catalysed by adenosylcobyric acid synthase: Pse7367_0549.
(3) Adenosyl cobyrinate hexaamide => Adenosyl cobinamide. ATP + Adenosyl cobyrinate hexaamide + (R)-1-Aminopropan-2-ol <=> ADP + Orthophosphate + Adenosyl cobinamide (R07302, EC 6.3.1.10). Catalysed by adenosylcobinamide-phosphate synthase: Pse7367_1274.
(4) Adenosyl cobinamide => Adenosyl cobinamide phosphate. Adenosyl cobinamide + ATP <=> Adenosyl cobinamide phosphate + ADP (R05221, EC 2.7.1.156). Catalysed by adenosylcobinamide kinase / adenosylcobinamide-phosphate guanylyltransferase: Pse7367_3064. Alternatively: Adenosyl cobinamide + GTP <=> Adenosyl cobinamide phosphate + GDP (R06558, EC 2.7.1.156). Catalysed by adenosylcobinamide kinase / adenosylcobinamide-phosphate guanylyltransferase: Pse7367_3064.
Alternative to steps 3-4: Adenosyl cobyrinate hexaamide => Adenosyl cobinamide phosphate. Adenosyl cobyrinate hexaamide + D-1-Aminopropan-2-ol O-phosphate + ATP <=> Adenosyl cobinamide phosphate + ADP + Orthophosphate (R06529, EC 6.3.1.10). Catalysed by adenosylcobinamide-phosphate synthase: Pse7367_1274.
(5) Adenosyl cobinamide phosphate => Adenosine-GDP-cobinamide. Adenosyl cobinamide phosphate + GTP <=> Adenosine-GDP-cobinamide + Diphosphate (R05222, EC 2.7.7.62). Catalysed by adenosylcobinamide kinase / adenosylcobinamide-phosphate guanylyltransferase: Pse7367_3064.
(6) New starting compound: Dimethylbenzimidazole => N1-(5-Phospho-alpha-D-ribosyl)-5,6-dimethylbenzimidazole. Reaction R04148. No gene is listed for this step.
(7) N1-(5-Phospho-alpha-D-ribosyl)-5,6-dimethylbenzimidazole => alpha-Ribazole. Reaction R04594. No gene is listed for this step.
(8) Adenosine-GDP-cobinamide + alpha-Ribazole => Cobamide coenzyme. Cobamide coenzyme + GMP <=> Adenosine-GDP-cobinamide + alpha-Ribazole (R05223, EC 2.7.8.26). Catalysed by adenosylcobinamide-GDP ribazoletransferase: Pse7367_1947.

Heme biosynthesis, bacteria, glutamyl-tRNA => coproporphyrin III => heme (module M00926, partly present)
(1) L-Glutamyl-tRNA(Glu) => (S)-4-Amino-5-oxopentanoate. Reaction R04109 (Pse7367_2882), as in step 2 of module M00121.
(2) (S)-4-Amino-5-oxopentanoate => 5-Aminolevulinate. Reaction R02272 (Pse7367_0045), as in step 3 of module M00121.
(3) 5-Aminolevulinate => Porphobilinogen. Reaction R00036 (Pse7367_2495), as in step 4 of module M00121.
(4) Porphobilinogen => Hydroxymethylbilane. Reaction R00084 (Pse7367_0993), as in step 5 of module M00121.
(5) Hydroxymethylbilane => Uroporphyrinogen III. Reaction R03165 (Pse7367_0583), as in step 6 of module M00121.
(6) Uroporphyrinogen III => Coproporphyrinogen III. Reaction R03197 (Pse7367_2063), as in step 7 of module M00121.
(7) Coproporphyrinogen III => Coproporphyrin III. Coproporphyrinogen III + 3 Oxygen <=> Coproporphyrin III + 3 Hydrogen peroxide (R04178, EC 1.3.3.15). Catalysed by protoporphyrinogen/coproporphyrinogen III oxidase: Pse7367_2287.
(8) Coproporphyrin III => Fe-coproporphyrin III. Fe-coproporphyrin III + 2 H+ <=> Coproporphyrin III + Fe2+ (R11329, EC 4.99.1.9). Catalysed by protoporphyrin/coproporphyrin ferrochelatase: Pse7367_3228.
(9) Fe-coproporphyrin III => Heme. Reaction R11522. No gene is listed for this step.

Further reactions
Cob(I)yrinate a,c diamide => Adenosyl cobyrinate a,c diamide. Cob(I)yrinate a,c diamide + ATP <=> Adenosyl cobyrinate a,c diamide + Triphosphate (R05220, EC 2.5.1.17). Catalysed by cob(I)alamin adenosyltransferase: Pse7367_0198; cob(I)alamin adenosyltransferase: Pse7367_0020, Pse7367_1696.
Uroporphyrinogen I => Coproporphyrinogen I. Uroporphyrinogen I <=> Coproporphyrinogen I + 4 CO2 (R04972, EC 4.1.1.37). Catalysed by uroporphyrinogen decarboxylase: Pse7367_2063.
Protoporphyrin => Magnesium protoporphyrin. ATP + Protoporphyrin + Magnesium cation + H2O <=> ADP + Orthophosphate + Magnesium protoporphyrin + 2 H+ (R03877, EC 6.6.1.1). Catalysed by magnesium chelatase subunit H: Pse7367_0313; magnesium chelatase subunit D: Pse7367_2733; magnesium chelatase subunit I: Pse7367_2709.
Magnesium protoporphyrin => Magnesium protoporphyrin monomethyl ester. S-Adenosyl-L-methionine + Magnesium protoporphyrin <=> S-Adenosyl-L-homocysteine + Magnesium protoporphyrin monomethyl ester (R04237, EC 2.1.1.11). Catalysed by magnesium-protoporphyrin O-methyltransferase: Pse7367_1261.
Magnesium protoporphyrin monomethyl ester => 13(1)-Hydroxy-magnesium-protoporphyrin IX 13-monomethyl ester. Magnesium protoporphyrin monomethyl ester + NADPH + H+ + Oxygen <=> 13(1)-Hydroxy-magnesium-protoporphyrin IX 13-monomethyl ester + NADP+ + H2O (R06265, EC 1.14.13.81). Catalysed by magnesium-protoporphyrin IX monomethyl ester (oxidative) cyclase: Pse7367_3159.
13(1)-Hydroxy-magnesium-protoporphyrin IX 13-monomethyl ester => 13(1)-Oxo-magnesium-protoporphyrin IX 13-monomethyl ester. 13(1)-Hydroxy-magnesium-protoporphyrin IX 13-monomethyl ester + NADPH + H+ + Oxygen <=> 13(1)-Oxo-magnesium-protoporphyrin IX 13-monomethyl ester + NADP+ + 2 H2O (R06266, EC 1.14.13.81). Catalysed by magnesium-protoporphyrin IX monomethyl ester (oxidative) cyclase: Pse7367_3159.
13(1)-Oxo-magnesium-protoporphyrin IX 13-monomethyl ester => Divinylprotochlorophyllide. 13(1)-Oxo-magnesium-protoporphyrin IX 13-monomethyl ester + NADPH + H+ + Oxygen <=> Divinylprotochlorophyllide + NADP+ + 2 H2O (R06267, EC 1.14.13.81). Catalysed by magnesium-protoporphyrin IX monomethyl ester (oxidative) cyclase: Pse7367_3159.
Protochlorophyllide => Chlorophyllide. Chlorophyllide + NADP+ <=> Protochlorophyllide + NADPH + H+ (R03845, EC 1.3.1.33). Catalysed by protochlorophyllide reductase: Pse7367_3906.
Chlorophyllide => Chlorophyll a. Chlorophyllide + Phytyl diphosphate <=> Chlorophyll a + Diphosphate (R06284, EC 2.5.1.62). Catalysed by chlorophyll/bacteriochlorophyll a synthase: Pse7367_1220.
Bacteriochlorophyllide b => Geranylgeranyl bacteriochlorophyllide b. Bacteriochlorophyllide b + Geranylgeranyl diphosphate <=> Geranylgeranyl bacteriochlorophyllide b + Diphosphate (R11517, EC 2.5.1.133). Catalysed by chlorophyll/bacteriochlorophyll a synthase: Pse7367_1220.
Geranylgeranyl bacteriochlorophyllide b => Bacteriochlorophyll b. Geranylgeranyl bacteriochlorophyllide b + 3 NADPH + 3 H+ <=> Bacteriochlorophyll b + 3 NADP+ (R11518, EC 1.3.1.111). Catalysed by geranylgeranyl diphosphate/geranylgeranyl-bacteriochlorophyllide a reductase: Pse7367_0953.
Bacteriochlorophyllide a => Geranylgeranyl bacteriochlorophyllide a. Geranylgeranyl diphosphate + Bacteriochlorophyllide a <=> Geranylgeranyl bacteriochlorophyllide a + Diphosphate (R11514, EC 2.5.1.133). Catalysed by chlorophyll/bacteriochlorophyll a synthase: Pse7367_1220.
Geranylgeranyl bacteriochlorophyllide a => Bacteriochlorophyll a. Bacteriochlorophyll a + 3 NADP+ <=> Geranylgeranyl bacteriochlorophyllide a + 3 NADPH + 3 H+ (R11226, EC 1.3.1.111). Catalysed by geranylgeranyl diphosphate/geranylgeranyl-bacteriochlorophyllide a reductase: Pse7367_0953.
Chlorophyllide b => Chlorophyll b. Chlorophyllide b + Phytyl diphosphate <=> Chlorophyll b + Diphosphate (R09067, EC 2.5.1.62). Catalysed by chlorophyll/bacteriochlorophyll a synthase: Pse7367_1220.
Protochlorophyllide => Chlorophyllide. Chlorophyllide + Oxidized ferredoxin + 2 ADP + 2 Orthophosphate <=> Protochlorophyllide + Reduced ferredoxin + 2 ATP + 2 H2O (R06282, EC 1.3.7.7). Catalysed by light-independent protochlorophyllide reductase subunit L: Pse7367_0394; light-independent protochlorophyllide reductase subunit N: Pse7367_0393; light-independent protochlorophyllide reductase subunit B: Pse7367_1691.
Divinylprotochlorophyllide => Divinyl chlorophyllide a. Divinyl chlorophyllide a + NADP+ <=> Divinylprotochlorophyllide + NADPH + H+ (R06286, EC 1.3.1.33). Catalysed by protochlorophyllide reductase: Pse7367_3906.
Divinylprotochlorophyllide => Protochlorophyllide. Protochlorophyllide + 2 Oxidized ferredoxin <=> Divinylprotochlorophyllide + 2 Reduced ferredoxin + 2 H+ (R11519, EC 1.3.7.13). Catalysed by 3,8-divinyl protochlorophyllide a 8-vinyl-reductase (ferredoxin): Pse7367_0632.
Biliverdin => Bilirubin. Bilirubin + NAD+ <=> Biliverdin + NADH + H+ (R02391, EC 1.3.1.24). Catalysed by biliverdin reductase: Pse7367_2209.
Biliverdin => Bilirubin. Bilirubin + NADP+ <=> Biliverdin + NADPH + H+ (R02393, EC 1.3.1.24). Catalysed by biliverdin reductase: Pse7367_2209.
Biliverdin => (3Z)-Phycocyanobilin. Biliverdin + 4 Reduced ferredoxin <=> (3Z)-Phycocyanobilin + 4 Oxidized ferredoxin (R05817, EC 1.3.7.5). Catalysed by phycocyanobilin:ferredoxin oxidoreductase: Pse7367_0675.
Biliverdin => 15,16-Dihydrobiliverdin. Biliverdin + Reduced ferredoxin <=> 15,16-Dihydrobiliverdin + Oxidized ferredoxin (R05818, EC 1.3.7.2). Catalysed by 15,16-dihydrobiliverdin:ferredoxin oxidoreductase: Pse7367_3941.
15,16-Dihydrobiliverdin => (3Z)-Phycoerythrobilin. 15,16-Dihydrobiliverdin + Reduced ferredoxin <=> (3Z)-Phycoerythrobilin + Oxidized ferredoxin (R05819, EC 1.3.7.3). Catalysed by phycoerythrobilin:ferredoxin oxidoreductase: Pse7367_3942.
Heme => Heme O. Heme + H2O + trans,trans-Farnesyl diphosphate <=> Heme O + Diphosphate (R07411, EC 2.5.1.141). Catalysed by heme o synthase: Pse7367_0171.
Heme O => Heme A. Heme O + H2O + 2 Acceptor <=> Heme A + 2 Reduced acceptor (R07412, EC 1.17.99.9). Catalysed by heme a synthase: Pse7367_0170.
Heme => Biliverdin + Fe2+. Heme + 6 Reduced ferredoxin + 3 Oxygen + 6 H+ <=> Biliverdin + Fe2+ + CO + 6 Oxidized ferredoxin + 3 H2O (R11579, EC 1.14.15.20). Catalysed by heme oxygenase (biliverdin-producing, ferredoxin): Pse7367_2590.
Cob(I)alamin => Cobamide coenzyme. ATP + Cob(I)alamin <=> Triphosphate + Cobamide coenzyme (R01492, EC 2.5.1.17). Catalysed by cob(I)alamin adenosyltransferase: Pse7367_0198; cob(I)alamin adenosyltransferase: Pse7367_0020, Pse7367_1696.
Cobinamide => Adenosyl cobinamide. ATP + Cobinamide <=> Triphosphate + Adenosyl cobinamide (R07268, EC 2.5.1.17). Catalysed by cob(I)alamin adenosyltransferase: Pse7367_0198; cob(I)alamin adenosyltransferase: Pse7367_0020, Pse7367_1696.

Compounds on the reference map, across all species
L-Glutamate; Heme; Glycine; L-Threonine; Cobamide coenzyme; 5-Aminolevulinate; Bilirubin; Biliverdin; Cytochrome c; Cob(II)alamin; Siroheme; Cob(I)alamin; Porphobilinogen; Aquacob(III)alamin; Hydroxymethylbilane; Uroporphyrinogen III; Protoporphyrinogen IX; Hemoglobin; Chlorophyllide; Protoporphyrin; Precorrin 2; Uroporphyrin III; 4,5-Dioxopentanoate; Cyanocobalamin; Protochlorophyllide; L-Glutamyl-tRNA(Glu); Transferrin[Fe(II)]2; Dimethylbenzimidazole; Transferrin[Fe(III)]2; (R)-1-Aminopropan-2-ol; Coproporphyrinogen III; Aminoimidazole ribotide; Magnesium protoporphyrin; (S)-4-Amino-5-oxopentanoate; D-1-Aminopropan-2-ol O-phosphate; Magnesium protoporphyrin monomethyl ester; N1-(5-Phospho-alpha-D-ribosyl)-5,6-dimethylbenzimidazole; Chlorophyll a; Chlorophyll b; Uroporphyrinogen I; Uroporphyrin I; Coproporphyrinogen I; Coproporphyrin I; Coproporphyrin III; Precorrin 3A; Cobyrinate; Cobinamide; alpha-Ribazole; Coenzyme F430; Sirohydrochlorin; Apoferritin; Apotransferrin; Oxyhemoglobin; Myoglobin; Cytochrome a; Catalase; Peroxidase; (3Z)-Phycocyanobilin; Bilirubin beta-diglucuronide; L-Urobilinogen; I-Urobilinogen; D-Urobilinogen; L-Urobilin; Urobilin; D-Urobilin; Pheophytin a; Bacteriopheophytin; (3Z)-Phycoerythrobilin; (3Z)-Phytochromobilin; Precorrin 6Y; Precorrin 6X; Hydrogenobyrinate; Precorrin 3B; Precorrin 4; Precorrin 8X; Precorrin 5; Hydrogenobyrinate a,c diamide; Cob(II)yrinate a,c diamide; Cob(I)yrinate a,c diamide; Adenosyl cobyrinate a,c diamide; Adenosyl cobyrinate hexaamide; Adenosyl cobinamide; Adenosyl cobinamide phosphate; Adenosine-GDP-cobinamide; Bacteriochlorophyll a; Bacteriochlorophyll b; Cobalt-sirohydrochlorin; Cobalt-precorrin 4; Cobalt-precorrin 6; Cobalt-dihydro-precorrin 6; Cobalt-precorrin 8; 15,16-Dihydrobiliverdin; 13(1)-Hydroxy-magnesium-protoporphyrin IX 13-monomethyl ester; 13(1)-Oxo-magnesium-protoporphyrin IX 13-monomethyl ester; Divinylprotochlorophyllide; Divinyl chlorophyllide a; Divinylchlorophyll a; Zn-Bacteriochlorophyll a; L-Threonine O-3-phosphate; Fe2+; Fe3+; Heme A; Heme O; Cobalt-precorrin 5A; Cobalt-precorrin 5B; Cobalt-precorrin 7; 7(1)-Hydroxychlorophyllide a; Chlorophyllide b; Cobalt-factor III; Pheophorbide a; Red chlorophyll catabolite; Pyropheophorbide a; Primary fluorescent chlorophyll catabolite; 7(1)-Hydroxychlorophyll a; 3-Vinylbacteriochlorophyllide a; 3-Hydroxyethylbacteriochlorophyllide a; 3-Hydroxyethylchlorophyllide a; Bacteriochlorophyllide a; Bacteriochlorophyllide b; 8-Ethyl-12-methyl-3-vinylbacteriochlorophyllide d; Bacteriochlorophyllide d; Bacteriochlorophyllide c; Bacteriochlorophyll d; Bacteriochlorophyll c; Ferritin; 5-Oxo-delta-bilirubin; Geranylgeranyl bacteriochlorophyllide a; Fe-coproporphyrin III; 8,12-Diethyl-3-vinylbacteriochlorophyllide d; 12-Ethyl-8-propyl-3-vinylbacteriochlorophyllide d; 12-Ethyl-8-isobutyl-3-vinylbacteriochlorophyllide d; 8-Ethyl-12-methylbacteriochlorophyllide d; 8,12-Diethylbacteriochlorophyllide d; 12-Ethyl-8-propylbacteriochlorophyllide d; 12-Ethyl-8-isobutylbacteriochlorophyllide d; Geranylgeranyl bacteriochlorophyllide b; Nickel-sirohydrochlorin; Nickel-sirohydrochlorin a,c-diamide; 15,17(3)-Seco-F430-17(3)-acid; Bacteriochlorophyllide e; Biliverdin-IX-delta; Biliverdin-IX-beta; 5-Hydroxybenzimidazole; 12,18-Didecarboxysiroheme; Dihydro-heme d1; Heme d1; 5-Methoxybenzimidazole; 5-Methoxy-6-methylbenzimidazole

Modules complete in this genome
Heme biosynthesis, plants and bacteria, glutamate => heme (M00121)

Related pathways
Purine metabolism; Alanine, aspartate and glutamate metabolism; Glycine, serine and threonine metabolism; Riboflavin metabolism
